NADH dehydrogenase in Shinella HZN7

Genome GCF_001652565.1 (Alphaproteobacteria); 15 of 15 orthologous groups present.

- NuoB, NADH:ubiquinone oxidoreductase 20 kD subunit (chain B) or related Fe-S oxidoreductase (COG0377; EC 7.1.1.2): shn_RS07010 (WP_064329772.1, 193 aa)
- NuoD, NADH:ubiquinone oxidoreductase 49 kD subunit (chain D) (COG0649; EC 7.1.1.2): shn_RS07025 (WP_064329775.1, 396 aa)
- NuoK, NADH:ubiquinone oxidoreductase subunit 11 or 4L (chain K) (COG0713; EC 7.1.1.2): shn_RS07070 (WP_024270868.1, 102 aa)
- NuoA, NADH:ubiquinone oxidoreductase subunit 3 (chain A) (COG0838; EC 7.1.1.2): shn_RS07005 (WP_064329771.1, 121 aa)
- NuoJ, NADH:ubiquinone oxidoreductase subunit 6 (chain J) (COG0839; EC 7.1.1.2): shn_RS07065 (WP_064329782.1, 204 aa)
- NuoC, NADH:ubiquinone oxidoreductase 27 kD subunit (chain C) (COG0852; EC 7.1.1.2): shn_RS07015 (WP_064329773.1, 200 aa)
- NuoH, NADH:ubiquinone oxidoreductase subunit 1 (chain H) (COG1005; EC 7.1.1.2): shn_RS07055 (WP_064329781.1, 348 aa)
- NuoN, NADH:ubiquinone oxidoreductase subunit 2 (chain N) (COG1007; EC 7.1.1.2): shn_RS07085 (WP_064329785.1, 480 aa)
- NuoM, NADH:ubiquinone oxidoreductase subunit 4 (chain M) (COG1008; EC 7.1.1.2): shn_RS07080 (WP_064329784.1, 503 aa)
- NuoL, Membrane H+-translocase/NADH:ubiquinone oxidoreductase subunit 5 (chain L)/Multisubunit Na+/H+ antiporter, MnhA subunit (COG1009; EC 7.1.1.2): shn_RS05350 (WP_064329480.1, 778 aa), shn_RS07075 (WP_064329783.1, 665 aa), shn_RS24795 (WP_064333171.1, 972 aa)
- NuoG, NADH dehydrogenase/NADH:ubiquinone oxidoreductase 75 kD subunit (chain G) (COG1034; EC 7.1.1.2): shn_RS07050 (WP_064329780.1, 692 aa), shn_RS16965 (WP_064331461.1, 100 aa)
- NuoI, Formate hydrogenlyase subunit 6/NADH:ubiquinone oxidoreductase 23 kD subunit (chain I) (COG1143; EC 7.1.1.2): shn_RS07060 (WP_023513863.1, 163 aa)
- NuoF, NADH:ubiquinone oxidoreductase, NADH-binding 51 kD subunit (chain F) (COG1894; EC 7.1.1.2): shn_RS07040 (WP_064329778.1, 434 aa), shn_RS19065 (WP_064331821.1, 518 aa)
- NuoE, NADH:ubiquinone oxidoreductase 24 kD subunit (chain E) (COG1905; EC 7.1.1.2): shn_RS07035 (WP_064329777.1, 378 aa), shn_RS19060 (WP_023515338.1, 159 aa)
- NDUFA12, NADH:ubiquinone oxidoreductase NDUFA12 subunit (Leigh syndrome) (COG3761): shn_RS07290 (WP_064329820.1, 131 aa)
